ABA biosynthesis and mediated signaling

Organism: Prunus avium
Source: Plant Reactome R-PAV-3899368

Inferred computationally, by protein orthology, from the curated rice pathway; names of forms and residue numbers follow that pathway's proteins.

Parent pathway: Hormone signaling, transport, and metabolism
Child pathways:
- Abscisic acid biosynthesis
- Abscisic acid (ABA) mediated signaling

Members (sub-pathways included) (15): ABI2, HAI1, LOC110754715, LOC110756646, LOC110765112, LOC110770832, OZS1, Pav_sc0000095.1_g1080.1.mk, Pav_sc0000166.1_g030.1.br, Pav_sc0000689.1_g440.1.mk, Pav_sc0000908.1_g140.1.mk, Pav_sc0001242.1_g120.1.mk, Pav_sc0001251.1_g340.1.mk, Pav_sc0003135.1_g490.1.mk, Pav_sc0003135.1_g690.1.mk